alpha-Linolenic acid metabolism - Acromyrmex echinatior (Panamanian leafcutter ant)
KEGG pathway aec00592
Organism: Acromyrmex echinatior (Panamanian leafcutter ant) (Eukaryotes > Animals > Insects > Hymenoptera)
The steps and any description are KEGG's general ones. This genome's genes are matched to them by orthology.
Class: Metabolism > Lipid metabolism

## Reactions
OPC8-CoA => trans-2-Enoyl-OPC8-CoA. OPC8-CoA + FAD <=> trans-2-Enoyl-OPC8-CoA + FADH2 (R07888, EC 1.3.3.6). Catalysed by acyl-CoA oxidase: 105143907, 105145346.
OPC6-CoA => trans-2-Enoyl-OPC6-CoA. OPC6-CoA + FAD <=> trans-2-Enoyl-OPC6-CoA + FADH2 (R07892, EC 1.3.3.6). Catalysed by acyl-CoA oxidase: 105143907, 105145346.
OPC4-CoA => trans-2-Enoyl-OPC4-CoA. OPC4-CoA + FAD <=> trans-2-Enoyl-OPC4-CoA + FADH2 (R07896, EC 1.3.3.6). Catalysed by acyl-CoA oxidase: 105143907, 105145346.
Phosphatidylcholine => (9Z,12Z,15Z)-Octadecatrienoic acid. Phosphatidylcholine + H2O <=> 1-Acyl-sn-glycero-3-phosphocholine + (9Z,12Z,15Z)-Octadecatrienoic acid (R07859, EC 3.1.1.4). Catalysed by secretory phospholipase A2: GXIVsPLA2 (105143368), 105145474, 105148622, 105151848, 105152084; phospholipase B1, membrane-associated: 105143063; calcium-independent phospholipase A2: iPLA2-VIA (105151653).
